DNA replication in Streptomyces himalayensis subsp. aureolus

Class: Genetic information processing. Proteins placed by automatic annotation (unreviewed entries).

Member: ribonucleoside-diphosphate reductase (EC 1.17.4.1). Genes: H1V43_30075 (A0A7W2D699), H1V43_30080 (A0A7W2HIY2)
  a 2'-deoxyribonucleoside 5'-diphosphate + [thioredoxin]-disulfide + H2O = a ribonucleoside 5'-diphosphate + [thioredoxin]-dithiol [RHEA:23252]
